A KEGG organism pathway
Organism: Nannospalax galili (Upper Galilee mountains blind mole rat) (Eukaryotes > Animals > Mammals > Rodents)
The steps and any description are KEGG's general ones. This genome's genes are matched to them by orthology.

## Interactions and regulation (reference wiring, genes placed by orthology)
Drd2/Cnr1 activates Gnai1 group (Gnai1, Gnai3, Gnai2, Gnao1, 103724646 [GNAI]).
Calcium cation binds Calm1 group (Calm1, Calm3, Calm2, Calml4, Calml5, Calml3, Calml6, 103729208 [CALM]).
Calm1 group activates Adcy1 group (Adcy1, Adcy2, Adcy3, Adcy4, Adcy5, Adcy6, Adcy7, Adcy8, Adcy9).
Adcy1 group activates 3',5'-Cyclic AMP.
3',5'-Cyclic AMP activates Rapgef3/Rapgef4.
Rapgef3/Rapgef4 activates Rap1a/Rap1b.
Mras inhibits Rapgef5.
Rapgef5 activates Rap1a/Rap1b.
GDP binds Rap1a/Rap1b.
Dock4 activates Rap1a/Rap1b.
Rap1gap activates Rap1a/Rap1b.
Rap1a/Rap1b activates Apbb1ip, Arap3, the complex of Src + Farp2, the complex of Vav3 group (Vav3, Vav1, Vav2, 103745151 [VAV]) + Tiam1, Afdn, Krit1, Rgs14, Rassf5, Prkd2/Prkd3/Prkd1, Braf, Map2k3/Map2k6, Pik3cd group (Pik3cd, Pik3ca, Pik3cb, Pik3r2, Pik3r3, Pik3r1) and Plce1.
Rap1a/Rap1b inhibits Id1 and Ralgds.
Ralgds activates Rala/Ralb and Rac1/Rac2.
Id1 inhibits Thbs1.
Arap3 activates Rhoa/103743359 [RHOA].
Rhoa/103743359 [RHOA] activates Actg1/Actb.
Apbb1ip activates Tln1/Tln2, Pfn2 group (Pfn2, Pfn3, Pfn4, Pfn1, 103732352 [PFN], 103743170 [PFN]) and Vasp/Enah/Evl.
Tln1/Tln2 activates Itga2b/Itgb3.
Vasp/Enah/Evl activates Actg1/Actb.
Pfn2 group activates Actg1/Actb.
The complex of Src + Farp2 activates Cdc42.
Cdc42 activates Actg1/Actb and the complex of Prkcz/Prkci + Pard6b/Pard6a/Pard6g + Pard3.
Rassf5 activates Itgal group (Itgal, Itgam, Itgb2, Itgb1).
Rgs14 activates Itgal group.
Krit1 activates Ctnnb1.
Ctnnb1 activates Cdh1.
Afdn activates Ctnnd1.
Afdn inhibits Sipa1.
Sipa1 activates Rap1a/Rap1b.
Ctnnd1 activates Cdh1.
The complex of Vav3 group + Tiam1 activates Rac1/Rac2.
Rac1/Rac2 activates the complex of Prkcz/Prkci + Pard6b/Pard6a/Pard6g + Pard3.
Pik3cd group activates Akt3/Akt2/Akt1.
Map2k3/Map2k6 activates Mapk12 group (Mapk12, Mapk11, Mapk13, Mapk14).
Braf activates Map2k1/Map2k2.
Map2k1/Map2k2 activates Mapk3/Mapk1 by phosphorylation.
Prkd2/Prkd3/Prkd1 activates Itgal group.
F2r group (F2r, F2rl3, P2ry1, Fpr1, Lpar1, Lpar2, Lpar3, Lpar4, Lpar5, Adora2a, Adora2b) activates Gnas/103741466 [GNAS] and Gnaq.
Gnaq activates Plcb1/Plcb3/Plcb2.
Plcb1/Plcb3/Plcb2 activates Diacylglycerol and Calcium cation.
Calcium cation activates Rasgrp2.
Rasgrp2 activates Rap1a/Rap1b.
Diacylglycerol activates Rasgrp3.
Rasgrp3 activates Rap1a/Rap1b.
Gnas/103741466 [GNAS] activates Adcy1 group.
Sipa1l1 activates Rap1a/Rap1b.
Sipa1l2 activates Rap1a/Rap1b.
Egf group (Egf, Fgf1, Fgf2, Fgf9, Fgf6, Fgf7, Fgf10, Fgf22, Fgf16, Fgf5, Fgf20, Fgf8, Fgf17, Fgf18, Fgf4, Fgf3, Fgf19, Fgf21, Fgf23, Ngf, Ins, Igf1, Pdgfa, Pdgfb, Pdgfd, Pdgfc, Csf1, Kitlg, Vegfa, Vegfb, Pgf, Vegfd, Vegfc, Hgf, Angpt1, Angpt2, Angpt4, Efna2, Efna5, Efna1, Efna3, Efna4) activates Egfr group (Egfr, Fgfr1, Fgfr2, Fgfr3, Fgfr4, Ngfr, Insr, Igf1r, Pdgfra, Pdgfrb, Csf1r, Kit, Flt1, Flt4, Kdr, Met, Tek, Epha2).
Egfr group activates Plcb1/Plcb3/Plcb2 and Crk/Crkl.
Crk/Crkl activates Rapgef1.
Rapgef1 activates Rap1a/Rap1b.
Cdh1 activates Rapgef1.
Bcar1 activates Crk/Crkl.
Ctnnb1 activates Magi1/Magi2/Magi3.
Magi1/Magi2/Magi3 activates Rapgef2.
Rapgef2 activates Rap1a/Rap1b.
Lat activates the complex of Lcp2 + Fyb1 + Skap1.
Plcg1 activates Diacylglycerol and Calcium cation.
Diacylglycerol activates Prkca/Prkcb/Prkcg.
Prkca/Prkcb/Prkcg activates Prkd2/Prkd3/Prkd1.
Prkd2/Prkd3/Prkd1 activates Rap1a/Rap1b.
The complex of Lcp2 + Skap1 activates Rap1a/Rap1b.
GTP binds Rap1a/Rap1b.
Hras group (Hras, Kras, Nras, Rras) activates Braf, Raf1 and Plce1.
Hras group binds GTP.
Raf1 activates Map2k1/Map2k2.

## Genes
Pik3cd (103733121): phosphatidylinositol-4,5-bisphosphate 3-kinase catalytic subunit delta [K00922; EC 2.7.1.153]
Pik3ca (103738596): phosphatidylinositol-4,5-bisphosphate 3-kinase catalytic subunit alpha [K00922; EC 2.7.1.153]
Pik3cb (103742946): phosphatidylinositol-4,5-bisphosphate 3-kinase catalytic subunit beta [K00922; EC 2.7.1.153]
Plcg1 (103747244): phospholipase C gamma 1 [K01116; EC 3.1.4.11]
Ctnnb1 (103747127): catenin beta 1 [K02105]
Calm1 (103724616): calmodulin 1 [K02183]
Calm3 (103724738): calmodulin 3 [K02183]
Calm2 (103725745): calmodulin 2 [K02183]
103729208: calmodulin-alpha-like [K02183]
Calml4 (103736816): calmodulin like 4 [K02183]
Calml5 (103737133): calmodulin like 5 [K02183]
Calml3 (103737134): calmodulin like 3 [K02183]
Calml6 (103749800): calmodulin like 6 [K02183]
Ngf (103734944): nerve growth factor [K02582]
Ngfr (103738367): nerve growth factor receptor [K02583]
Pik3r2 (103726879): phosphoinositide-3-kinase regulatory subunit 2 [K02649]
Pik3r3 (103730305): phosphoinositide-3-kinase regulatory subunit 3 [K02649]
Pik3r1 (103738715): phosphoinositide-3-kinase regulatory subunit 1 [K02649]
Prkca (103742202): protein kinase C alpha [K02677; EC 2.7.11.13]
Hras (103751075): HRas proto-oncogene, GTPase [K02833]
F2r (103752270): coagulation factor II thrombin receptor [K03914]
Drd2 (103733868): dopamine receptor D2 [K04145]
Fpr1 (103750323): formyl peptide receptor 1 [K04172]
F2rl3 (103726912): F2R like thrombin/trypsin receptor 3 [K04236]
Pard3 (103745649): par-3 family cell polarity regulator [K04237]
Adora2a (103736274): adenosine A2a receptor [K04266]
Adora2b (103727344): adenosine A2b receptor [K04267]
P2ry1 (103743373): purinergic receptor P2Y1 [K04270]
Lpar4 (103737817): lysophosphatidic acid receptor 4 [K04275]
Cnr1 (103733077): cannabinoid receptor 1 [K04277]
Lpar1 (103732526): lysophosphatidic acid receptor 1 [K04289]
Lpar2 (103726831): lysophosphatidic acid receptor 2 [K04291]
Lpar3 (103728104): lysophosphatidic acid receptor 3 [K04294]
Rapgef4 (103751742): Rap guanine nucleotide exchange factor 4 [K04351]
Rap1a (103734905): RAP1A, member of RAS oncogene family [K04353]
Egf (103742642): epidermal growth factor [K04357]
Fgf9 (103727190): fibroblast growth factor 9 [K04358]
Fgf6 (103727544): fibroblast growth factor 6 [K04358]
Fgf7 (103733041): fibroblast growth factor 7 [K04358]
Fgf10 (103734036): fibroblast growth factor 10 [K04358]
Fgf22 (103737403): fibroblast growth factor 22 [K04358]
Fgf16 (103737833): fibroblast growth factor 16 [K04358]
Fgf5 (103742625): fibroblast growth factor 5 [K04358]
Fgf20 (103743281): fibroblast growth factor 20 [K04358]
Fgf8 (103744005): fibroblast growth factor 8 [K04358]
Fgf17 (103747727): fibroblast growth factor 17 [K04358]
Fgf18 (103748184): fibroblast growth factor 18 [K04358]
Fgf4 (103751500): fibroblast growth factor 4 [K04358]
Fgf3 (103751508): fibroblast growth factor 3 [K04358]
Pdgfa (103748699): platelet derived growth factor subunit A [K04359]
Egfr (103748852): epidermal growth factor receptor [K04361; EC 2.7.10.1]
Fgfr1 (103745770): fibroblast growth factor receptor 1 [K04362; EC 2.7.10.1]
Pdgfra (103734393): platelet derived growth factor receptor alpha [K04363; EC 2.7.10.1]
Braf (103726107): B-Raf proto-oncogene, serine/threonine kinase [K04365; EC 2.7.11.1]
Raf1 (103751450): Raf-1 proto-oncogene, serine/threonine kinase [K04366; EC 2.7.11.1]
Map2k1 (103736801): mitogen-activated protein kinase kinase 1 [K04368; EC 2.7.12.2]
Map2k2 (103737276): mitogen-activated protein kinase kinase 2 [K04369; EC 2.7.12.2]
Mapk3 (103726390): mitogen-activated protein kinase 3 [K04371; EC 2.7.11.24]
Mapk1 (103741442): mitogen-activated protein kinase 1 [K04371; EC 2.7.11.24]
Rac1 (103726484): ras-related C3 botulinum toxin substrate 1 (rho family, small GTP binding protein Rac1) [K04392]
Cdc42 (103746394): cell division cycle 42 [K04393]
Map2k3 (103724822): mitogen-activated protein kinase kinase 3 [K04432; EC 2.7.12.2]
Map2k6 (103742218): mitogen-activated protein kinase kinase 6 [K04433; EC 2.7.12.2]
Crk (103730505): CRK proto-oncogene, adaptor protein [K04438]
Crkl (103741458): CRK like proto-oncogene, adaptor protein [K04438]
Mapk12 (103735473): mitogen-activated protein kinase 12 [K04441; EC 2.7.11.24]
Mapk11 (103735474): mitogen-activated protein kinase 11 [K04441; EC 2.7.11.24]
Mapk13 (103739659): mitogen-activated protein kinase 13 [K04441; EC 2.7.11.24]
Mapk14 (103739660): mitogen-activated protein kinase 14 [K04441; EC 2.7.11.24]
Akt3 (103746884): AKT serine/threonine kinase 3 [K04456; EC 2.7.11.1]
Akt2 (103750757): AKT serine/threonine kinase 2 [K04456; EC 2.7.11.1]
Akt1 (103752536): AKT serine/threonine kinase 1 [K04456; EC 2.7.11.1]
103743359: transforming protein RhoA-like [K04513]
Rhoa (103750189): ras homolog family member A [K04513]
Ins (103738986): insulin [K04526]
Insr (103743312): insulin receptor [K04527; EC 2.7.10.1]
Gnao1 (103749858): G protein subunit alpha o1 [K04534]
103724646: guanine nucleotide-binding protein G(i) subunit alpha-2-like [K04630]
Gnai1 (103732220): G protein subunit alpha i1 [K04630]
Gnai3 (103747835): G protein subunit alpha i3 [K04630]
Gnai2 (103750163): G protein subunit alpha i2 [K04630]
103741466: neuroendocrine secretory protein 55 [K04632]
Gnas (103741475): GNAS complex locus [K04632]
Gnaq (103734421): guanine nucleotide-binding protein G(q) subunit alpha [K04634]
Id1 (103731082): inhibitor of DNA binding 1, HLH protein [K04680]
Igf1r (103749467): insulin like growth factor 1 receptor [K05087; EC 2.7.10.1]
Pdgfrb (103747076): platelet derived growth factor receptor beta [K05089; EC 2.7.10.1]
Csf1r (103747075): colony stimulating factor 1 receptor [K05090; EC 2.7.10.1]
Kit (103734391): KIT proto-oncogene receptor tyrosine kinase [K05091; EC 2.7.10.1]
Fgfr2 (103729272): fibroblast growth factor receptor 2 [K05093; EC 2.7.10.1]
Fgfr3 (103741127): fibroblast growth factor receptor 3 [K05094; EC 2.7.10.1]
Fgfr4 (103732354): fibroblast growth factor receptor 4 [K05095; EC 2.7.10.1]
Flt1 (103727233): fms related tyrosine kinase 1 [K05096; EC 2.7.10.1]
Flt4 (103749361): fms related tyrosine kinase 4 [K05097; EC 2.7.10.1]
Kdr (103734390): kinase insert domain receptor [K05098; EC 2.7.10.1]
Met (103737431): MET proto-oncogene, receptor tyrosine kinase [K05099; EC 2.7.10.1]
Epha2 (103725320): EPH receptor A2 [K05103; EC 2.7.10.1]
Tek (103730679): TEK receptor tyrosine kinase [K05121; EC 2.7.10.1]
Grin1 (103732604): glutamate ionotropic receptor NMDA type subunit 1 [K05208]
Grin2a (103731589): glutamate ionotropic receptor NMDA type subunit 2A [K05209]
Grin2b (103737584): glutamate ionotropic receptor NMDA type subunit 2B [K05210]
Vegfa (103730772): vascular endothelial growth factor A [K05448]
Vegfd (103740292): vascular endothelial growth factor D [K05449]
Vegfc (103745233): vascular endothelial growth factor C [K05449]
Pdgfd (103731702): platelet derived growth factor D [K05450]
Pdgfc (103751038): platelet derived growth factor C [K05450]
Csf1 (103747824): colony stimulating factor 1 [K05453]
Igf1 (103733723): insulin like growth factor 1 [K05459]
Hgf (103730723): hepatocyte growth factor [K05460]
Kitlg (103726473): KIT ligand [K05461]
Efna2 (103737334): ephrin A2 [K05462]
Efna5 (103738178): ephrin A5 [K05462]
Efna1 (103751060): ephrin A1 [K05462]
Efna3 (103751070): ephrin A3 [K05462]
Efna4 (103751081): ephrin A4 [K05462]
Angpt1 (103748755): angiopoietin 1 [K05465]
Angpt2 (103745287): angiopoietin 2 [K05466]
Angpt4 (103735233): angiopoietin 4 [K05467]
Magi2 (103732219): atrophin-1 interacting protein 1 [K05629]
Magi1 (103729135): membrane associated guanylate kinase, WW and PDZ domain containing 1 [K05631]
Cdh1 (103734864): cadherin 1 [K05689]
Ctnnd1 (103736645): catenin (cadherin-associated protein), delta 1 [K05690]
Actg1 (103730387): actin gamma 1 [K05692]
Actb (103748659): actin beta [K05692]
Afdn (103729802): afadin [K05702]
Src (103752029): SRC proto-oncogene, non-receptor tyrosine kinase [K05704; EC 2.7.10.2]
Itgal (103726419): integrin subunit alpha L [K05718]
Itgb1 (103745645): integrin subunit beta 1 [K05719]
Bcar1 (103725688): BCAR1, Cas family scaffolding protein [K05726]
Vav3 (103730717): vav guanine nucleotide exchange factor 3 [K05730]
Vav1 (103737178): vav guanine nucleotide exchange factor 1 [K05730]
Vav2 (103742820): vav guanine nucleotide exchange factor 2 [K05730]
103745151: guanine nucleotide exchange factor VAV [K05730]
Tiam1 (103736475): T-cell lymphoma invasion and metastasis 1 [K05731]
Enah (103726260): enabled homolog (Drosophila) [K05746]
Pfn2 (103730738): profilin 2 [K05759]
103732352: profilin-2-like [K05759]
Pfn3 (103732365): profilin 3 [K05759]
103743170: profilin-2-like [K05759]
Pfn4 (103746532): profilin family member 4 [K05759]
Pfn1 (103752201): profilin 1 [K05759]
Plcb1 (103735195): phospholipase C beta 1 [K05858; EC 3.1.4.11]
Plcb3 (103738797): phospholipase C beta 3 [K05858; EC 3.1.4.11]
Plcb2 (103741502): phospholipase C beta 2 [K05858; EC 3.1.4.11]
Plce1 (103750131): phospholipase C epsilon 1 [K05860; EC 3.1.4.11]
Prkci (103731703): protein kinase C iota [K06069; EC 2.7.11.13]
Prkd2 (103724705): protein kinase D2 [K06070; EC 2.7.11.13]
Prkd3 (103725273): protein kinase D3 [K06070; EC 2.7.11.13]
Prkd1 (103730931): protein kinase D1 [K06070; EC 2.7.11.13]
Farp2 (103730847): FERM, RhoGEF and pleckstrin domain protein 2 [K06082]
Pard6b (103735770): par-6 family cell polarity regulator beta [K06093]
Pard6a (103738891): par-6 family cell polarity regulator alpha [K06093]
Pard6g (103746967): par-6 family cell polarity regulator gamma [K06093]
Magi3 (103734960): membrane-associated guanylate kinase-related [K06112]
Tln1 (103741540): talin 1 [K06271]
Tln2 (103752301): talin 2 [K06271]
Vasp (103749195): vasodilator-stimulated phosphoprotein [K06274]
Rapgef1 (103742879): Rap guanine nucleotide exchange factor 1 [K06277]
Itgam (103726316): integrin subunit alpha M [K06461]
Itgb2 (103739950): integrin subunit beta 2 [K06464]
Itga2b (103738294): integrin subunit alpha 2b [K06476]
Itgb3 (103724762): integrin subunit beta 3 [K06493]
Lcp2 (103748176): lymphocyte cytosolic protein 2 [K07361]
Lat (103726413): linker for activation of T-cells [K07362]
Kras (103736717): KRAS proto-oncogene, GTPase [K07827]
Nras (103734938): neuroblastoma RAS viral oncogene homolog [K07828]
Rras (103743672): related RAS viral (r-ras) oncogene homolog [K07829]
Mras (103737601): muscle RAS oncogene homolog [K07831]
Rala (103736746): RAS like proto-oncogene A [K07834]
Ralb (103732313): RAS like proto-oncogene B [K07835]
Rap1b (103745076): RAP1B, member of RAS oncogene family [K07836]
Rac2 (103748617): ras-related C3 botulinum toxin substrate 2 (rho family, small GTP binding protein Rac2) [K07860]
Sipa1 (103724993): signal-induced proliferation-associated gene 1 [K08013]
Rapgef3 (103740631): Rap guanine nucleotide exchange factor 3 [K08014]
Rassf5 (103725938): Ras association domain family member 5 [K08015]
Rapgef2 (103751016): Rap guanine nucleotide exchange factor 2 [K08018]
Rapgef5 (103740776): Rap guanine nucleotide exchange factor 5 [K08019]
Adcy1 (103741433): adenylate cyclase 1 [K08041; EC 4.6.1.1]
Adcy2 (103735350): adenylate cyclase 2 [K08042; EC 4.6.1.1]
Adcy3 (103746460): adenylate cyclase 3 [K08043; EC 4.6.1.1]
Adcy4 (103739411): adenylate cyclase 4 [K08044; EC 4.6.1.1]
Adcy5 (103741989): adenylate cyclase 5 [K08045; EC 4.6.1.1]
Adcy6 (103750558): adenylate cyclase 6 [K08046; EC 4.6.1.1]
Adcy7 (103730120): adenylate cyclase 7 [K08047; EC 4.6.1.1]
Adcy8 (103743923): adenylate cyclase 8 [K08048; EC 4.6.1.1]
Adcy9 (103744458): adenylate cyclase 9 [K08049; EC 4.6.1.1]
Lpar5 (103727518): lysophosphatidic acid receptor 5 [K08390]
Ralgds (103742830): ral guanine nucleotide dissociation stimulator [K08732]
Rasgrp2 (103738782): RAS guanyl releasing protein 2 [K12361]
Rasgrp3 (103746759): RAS guanyl releasing protein 3 [K12362]
Arap3 (103736075): ArfGAP with RhoGAP domain, ankyrin repeat and PH domain 3 [K12490]
Thbs1 (103727450): thrombospondin 1 [K16857]
Vegfb (103738800): vascular endothelial growth factor B [K16858]
Pgf (103747350): placental growth factor [K16859]
Pdgfb (103748570): platelet derived growth factor subunit B [K17386]
Dock4 (103731430): dedicator of cytokinesis 4 [K17697]
Fyb1 (103741332): FYN binding protein [K17698]
Skap1 (103738438): src kinase associated phosphoprotein 1 [K17699]
Rap1gap (103738574): RAP1 GTPase activating protein 1 [K17700]
Sipa1l1 (103725878): signal-induced proliferation-associated 1 like protein 1 [K17701]
Sipa1l2 (103744136): signal-induced proliferation-associated 1 like protein 2 [K17702]
Sipa1l3 (103750700): signal-induced proliferation-associated 1 like protein 3 [K17703]
Apbb1ip (103732999): amyloid beta A4 precursor protein-binding family B member 1-interacting protein [K17704]
Krit1 (103725203): Krev interaction trapped protein 1 [K17705]
Rgs14 (103732364): regulator of G-protein signaling 14 [K17706]
Fgf1 (103736084): fibroblast growth factor 1 [K18496]
Fgf2 (103746947): fibroblast growth factor 2 [K18497]
Prkcz (103749769): protein kinase C zeta [K18952; EC 2.7.11.13]
Prkcb (103746928): protein kinase C beta [K19662; EC 2.7.11.13]
Prkcg (103729666): protein kinase C gamma [K19663; EC 2.7.11.13]
Fgf23 (103727545): fibroblast growth factor 23 [K22428]
Fgf21 (103743629): fibroblast growth factor 21 [K22429]
Fgf19 (103751507): fibroblast growth factor 19 [K22603]
Evl (103727651): Ena/VASP-like protein [K23487]

Name of this pathway: Rap1 signaling pathway - Nannospalax galili (Upper Galilee mountains blind mole rat)
KEGG pathway ngi04015
Class: Environmental Information Processing > Signal transduction
